# Lipopolysaccharide Biosynthesis III (SMP0478905)

Organism: Neisseria cinerea ATCC 14685
Category: Metabolite Pathway / Metabolic
Propagated by homology from SMP0002071

## Summary
E. coli lipid A is synthesized on the cytoplasmic surface of the inner membrane. The pathway can start from the fructose 6-phosphate that is either produced in the glycolysis and pyruvate dehydrogenase or be obtained from the interaction with D-fructose interacting with a mannose PTS permease. Fructose 6-phosphate interacts with L-glutamine through a D-fructose-6-phosphate aminotransferase resulting into a L-glutamic acid and a glucosamine 6-phosphate. The latter compound is isomerized through a phosphoglucosamine mutase resulting a glucosamine 1-phosphate. This compound is acetylated, interacting with acetyl-CoA through a bifunctional protein glmU resulting in a Coenzyme A, hydrogen ion and N-acetyl-glucosamine 1-phosphate. This compound interact with UTP and hydrogen ion through the bifunctional protein glmU resulting in a pyrophosphate and a UDP-N-acetylglucosamine. This compound interacts with (3R)-3-hydroxymyristoyl-[acp] through an UDP-N-acetylglucosamine acyltransferase resulting in a holo-[acp] and a UDP-3-O[(3R)-3-hydroxymyristoyl]-N-acetyl-alpha-D-glucosamine. This compound interacts with water through UDP-3-O-acyl-N-acetylglucosamine deacetylase resulting in an acetic acid and UDP-3-O-(3-hydroxymyristoyl)-α-D-glucosamine. The latter compound interacts with (3R)-3-hydroxymyristoyl-[acp] through UDP-3-O-(R-3-hydroxymyristoyl)-glucosamine N-acyltransferase releasing a hydrogen ion, a holo-acp and UDP-2-N,3-O-bis[(3R)-3-hydroxytetradecanoyl]-α-D-glucosamine. The latter compound is hydrolase by interacting with water and a UDP-2,3-diacylglucosamine hydrolase resulting in UMP, hydrogen ion and 2,3-bis[(3R)-3-hydroxymyristoyl]-α-D-glucosaminyl 1-phosphate. This last compound then interacts with a UDP-2-N,3-O-bis[(3R)-3-hydroxytetradecanoyl]-α-D-glucosamine through a lipid A disaccharide synthase resulting in a release of UDP, hydrogen ion and a lipid A disaccharide. The lipid A disaccharide is phosphorylated by an ATP mediated tetraacyldisaccharide 4'-kinase resulting in the release of hydrogen ion and lipid IVA. A D-ribulose 5-phosphate is isomerized with D-arabinose 5-phosphate isomerase 2 to result in a D-arabinose 5-phosphate. This compounds interacts with water and phosphoenolpyruvic acid through a 3-deoxy-D-manno-octulosonate 8-phosphate synthase resulting in the release of phosphate and 3-deoxy-D-manno-octulosonate 8-phosphate. This compound interacts with water through a 3-deoxy-D-manno-octulosonate 8-phosphate phosphatase thus releasing a phosphate and a 3-deoxy-D-manno-octulosonate. The latter compound interacts with CTP through a 3-deoxy-D-manno-octulosonate cytidylyltransferase resulting in a pyrophosphate and CMP-3-deoxy-α-D-manno-octulosonate. CMP-3-deoxy-α-D-manno-octulosonate and lipid IVA interact with each other through a KDO transferase resulting in CMP, hydrogen ion and alpha-Kdo-(2-->6)-lipid IVA. The latter compound reacts with CMP-3-deoxy-α-D-manno-octulosonate through a KDO transferase resulting in a CMP, hydrogen ion, and a a-Kdo-(2->4)-a-Kdo-(2->6)-lipid IVA. The latter compound can either react with a palmitoleoyl-acp through a palmitoleoyl acyltransferase resulting in the release of a holo-acyl carriere protein and a Kdo2-palmitoleoyl-lipid IVa which in turn reacts with a myristoyl-acp through a myristoyl-acp dependent acyltransferase resulting in a release of a holo-acp and a Kdo2-lipid A, cold adapted, or it can interact with a dodecanoyl-[acp] lauroyl acyltransferase resulting in a holo-[acp] and a (KDO)2-(lauroyl)-lipid IVA. The latter compound reacts with a myristoyl-[acp] through a myristoyl-acyl carrier protein (ACP)-dependent acyltransferase resulting in a holo-[acp], (KDO)2-lipid A. The latter compound reacts with ADP-L-glycero-beta-D-manno-heptose through ADP-heptose:LPS heptosyltransferase I resulting hydrogen ion, ADP, heptosyl-KDO2-lipid A. The latter compound interacts with ADP-L-glycero-beta-D-manno-heptose through ADP-heptose:LPS heptosyltransferase II resulting in ADP, hydrogen ion and (heptosyl)2-Kdo2-lipid A. The latter compound UDP-glucose interacts with (heptosyl)2-Kdo2-lipid A resulting in UDP, hydrogen ion and glucosyl-(heptosyl)2-Kdo2-lipid A. Glucosyl-(heptosyl)2-Kdo2-lipid A (Escherichia coli) is phosphorylated through an ATP-mediated lipopolysaccharide core heptose (I) kinase resulting in ADP, hydrogen ion and glucosyl-(heptosyl)2-Kdo2-lipid A-phosphate. The latter compound interacts with ADP-L-glycero-beta-D-manno-heptose through a lipopolysaccharide core heptosyl transferase III resulting in ADP, hydrogen ion, and glucosyl-(heptosyl)3-Kdo2-lipid A-phosphate. The latter compound is phosphorylated through an ATP-driven lipopolysaccharide core heptose (II) kinase resulting in ADP, hydrogen ion and glucosyl-(heptosyl)3-Kdo2-lipid A-bisphosphate. The latter compound interacts with UDP-alpha-D-galactose through a UDP-D-galactose:(glucosyl)lipopolysaccharide-1,6-D-galactosyltransferase resulting in a UDP, a hydrogen ion and a galactosyl-glucosyl-(heptosyl)3-Kdo2-lipid A-bisphosphate. The latter compound interacts with UDP-glucose through a (glucosyl)LPS α-1,3-glucosyltransferase resulting in a hydrogen ion, a UDP and galactosyl-(glucosyl)2-(heptosyl)3-Kdo2-lipid A-bisphosphate. This compound then interacts with UDP-glucose through a UDP-glucose:(glucosyl)LPS α-1,2-glucosyltransferase resulting in UDP, a hydrogen ion and galactosyl-(glucosyl)3-(heptosyl)3-Kdo2-lipid A-bisphosphate. This compound then interacts with ADP-L-glycero-beta-D-manno-heptose through a lipopolysaccharide core biosynthesis; heptosyl transferase IV; probably hexose transferase resulting in a Lipid A-core. A lipid A-core is then exported into the periplasmic space by a lipopolysaccharide ABC transporter. The lipid A-core is then flipped to the outer surface of the inner membrane by the ATP-binding cassette (ABC) transporter, MsbA. An additional integral membrane protein, YhjD, has recently been implicated in LPS export across the IM. The smallest LPS derivative that supports viability in E. coli is lipid IVA. However, it requires mutations in either MsbA or YhjD, to suppress the normally lethal consequence of an incomplete lipid A . Recent studies with deletion mutants implicate the periplasmic protein LptA, the cytosolic protein LptB, and the IM proteins LptC, LptF, and LptG in the subsequent transport of nascent LPS to the outer membrane (OM), where the LptD/LptE complex flips LPS to the outer surface.

## Reactions among these elements
1. lipid A disaccharide 	 + Adenosine triphosphate => Adenosine diphosphate + Hydrogen Ion + lipid IVA; catalysed by tetraacyldisaccharide 4'-kinase
2. Glucosamine 6-phosphate <=> Glucosamine-1P; catalysed by phosphoglucosamine mutase
3. UDP-2-N,3-O-bis[(3R)-3-hydroxytetradecanoyl]-α-D-glucosamine + Water => Uridine 5'-monophosphate + Hydrogen Ion + 2,3-bis[(3R)-3-hydroxymyristoyl]-α-D-glucosaminyl 1-phosphate; catalysed by UDP-2,3-diacylglucosamine hydrolase
4. UDP-3-O-[(3R)-3-hydroxymyristoyl]-N-acetyl-α-D-glucosamine + Water => Acetic acid + UDP-3-O-(3-hydroxymyristoyl)-α-D-glucosamine; catalysed by UDP-3-O-acyl-N-acetylglucosamine deacetylase

## Proteins
UDP-3-O-acyl-N-acetylglucosamine deacetylase; Lipid-A-disaccharide synthase; Tetraacyldisaccharide 4'-kinase; 2-dehydro-3-deoxyphosphooctonate aldolase; 3-deoxy-D-manno-octulosonic acid transferase; Lipopolysaccharide heptosyltransferase 1; Lipopolysaccharide heptosyltransferase II; Ketol-acid reductoisomerase (NADP(+)); Phosphoglucosamine mutase; Bifunctional protein glmU; UDP-3-O-acylglucosamine N-acyltransferase; Lipid A biosynthesis (KDO)2-(lauroyl)-lipid IVA acyltransferase; Amidophosphoribosyltransferase; Acyl-[acyl-carrier-protein]--UDP-N-acetylglucosamine O-acyltransferase; UDP-2,3-diacylglucosamine hydrolase; 3-deoxy-manno-octulosonate cytidylyltransferase; Pyruvate dehydrogenase

## Genes in the diagram
NEICINOT_05151, rfaC, NEICINOT_04976, glmU, NEICINOT_04819, NEICINOT_04499

## Compounds and other labels in the diagram
(3R)-3-hydroxymyristoyl-[acp] ; (heptosyl)2-Kdo2-lipid A; (KDO)2-(lauroyl)-lipid IVA; (KDO)2-lipid A; 2,3-bis[(3R)-3-hydroxymyristoyl]-α-D-glucosaminyl 1-phosphate; 3-deoxy-D-manno-octulosonate; 3-deoxy-D-manno-octulosonate 8-phosphate 	; a-Kdo-(2->4)-a-Kdo-(2->6)-lipid IVA; Acetic acid; Acetyl-CoA; Adenosine diphosphate; Adenosine triphosphate; ADP-L-glycero-β-D-manno-heptose; a holo-[acyl-carrier protein]; amidophosphoribosyltransferase; a palmitoleoyl-[acp] ; CMP-3-deoxy-α-D-manno-octulosonate 	; Coenzyme A; Cytidine monophosphate; Cytidine triphosphate; D-Arabinose 5-phosphate; D-Fructose; D-Ribulose 5-phosphate; dodecanoyl-[acp] ; Fructose 6-phosphate; galactosyl-(glucosyl)2-(heptosyl)3-Kdo2-lipid A-bisphosphate 	; galactosyl-(glucosyl)3-(heptosyl)3-Kdo2-lipid A-bisphosphate 	; galactosyl-glucosyl-(heptosyl)3-Kdo2-lipid A-bisphosphate 	; Glucosamine-1P; Glucosamine 6-phosphate; glucosyl-(heptosyl)2-Kdo2-lipid A; glucosyl-(heptosyl)2-Kdo2-lipid A-phosphate; glucosyl-(heptosyl)3-Kdo2-lipid A-bisphosphate 	; glucosyl-(heptosyl)3-Kdo2-lipid A-phosphate; heptosyl-Kdo2-lipid A; Hydrogen Ion; KDO2-(palmitoleoyl)-lipid IVA; KDO2-lipid A, cold adapted; L-Glutamic acid; L-Glutamine; Lipid A;  lipid A-core; lipid A disaccharide 	; lipid IVA;  myristoyl-[acp]; N-Acetyl-glucosamine 1-phosphate; Phosphate; Phosphoenolpyruvic acid; Protein; Pyrophosphate; tRNA(Gln); UDP-2-N,3-O-bis[(3R)-3-hydroxytetradecanoyl]-α-D-glucosamine; UDP-3-O-(3-hydroxymyristoyl)-α-D-glucosamine; UDP-3-O-[(3R)-3-hydroxymyristoyl]-N-acetyl-α-D-glucosamine; UDP-3-O-acyl-N-acetylglucosamine deacetylase; UDP-α-D-galactose; Uridine 5'-monophosphate; Uridine diphosphate-N-acetylglucosamine; Uridine diphosphate glucose; Uridine triphosphate; Water; α-Kdo-(2→6)-lipid IVA